Organism: Arabidopsis lyrata
Source: PlantRegMap
Method: promoter scan with the factor's binding motif, no further support

Genes with the motif in their promoter (658):
332984, 939945, 482035, 352320, 486907, 948844, 475419, 936052, 481073, 490595, 899744, 908089, 911724, 908296, 906390, 919594, 934858, 925864, 933254, 924835, 471595, 489645, 921093, 948765, 923090,
949917, 941879, 338633, 344317, 484261, 911832, 496115, 927340, 928294, 482492, 481547, 895265, 483133, 484193, 931351, 494876, 488515, 898936, 899596, 939095, 895016, 944634, 919825, 922550, 475492,
496608, 485014, 488462, 892706, 941320, 492552, 941574, 920607, 483733, 918548, 476492, 896310, 496845, 891284, 931281, 356158, 936212, 495114, 327944, 314445, 905065, 932186, 329709, 952206, 316181,
351109, 911831, 346899, 925866, 349225, 907771, 935696, 916126, 487623, 907436, 344420, 484968, 931967, 484572, 488867, 926282, 943572, 495644, 923914, 921415, 932907, 913079, 489863, 949587, 937361,
470104, 484168, 343397, 891466, 475260, 495973, 949585, 944135, 486243, 484073, 481104, 480676, 338919, 912607, 921700, 474186, 925639, 924060, 941473, 951115, 474123, 358487, 937966, 475696, 910676,
940549, 932315, 928614, 897256, 912015, 947382, 488648, 488437, 912691, 906196, 922625, 470154, 927673, 944726, 480901, 484762, 475320, 335856, 944213, 950652, 927489, 322448, 942023, 472549, 472628,
926734, 919827, 484830, 947181, 475390, 494426, 944230, 946201, 352843, 481472, 947699, 929657, 341402, 495347, 492001, 485645, 889070, 332145, 952635, 908047, 473646, 907640, 922852, 911863, 891768,
927684, 939469, 915862, 485876, 926773, 483191, 343019, 891375, 948045, 931193, 904204, 913378, 936213, 907564, 476152, 349470, 891384, 475365, 895972, 949269, 319176, 488635, 491208, 485935, 952180,
470653, 492181, 952252, 945124, 916538, 485817, 925394, 908232, 476412, 473308, 494414, 900409, 948551, 491593, 934205, 479589, 949877, 950547, 491303, 485373, 488239, 472707, 931606, 494277, 896478,
929713, 951712, 331445, 487481, 488831, 938312, 479273, 471517, 343086, 470966, 933502, 923635, 913624, 482244, 922697, 949834, 354795, 941329, 935674, 480170, 894405, 923609, 941857, 899756, 919886,
473890, 936455, 942218, 490024, 482665, 935835, 935524, 920316, 900410, 320067, 334507, 916881, 931523, 324130, 490404, 906345, 482113, 925145, 470562, 478618, 490014, 479075, 471947, 903004, 495133,
323593, 935559, 947302, 476812, 496892, 473563, 340907, 493822, 478494, 920157, 896141, 470916, 894531, 903320, 925999, 496871, 913493, 348825, 947074, 932568, 492636, 359094, 472939, 934520, 923832,
347795, 946935, 491627, 337498, 477318, 480516, 923394, 480113, 929180, 922091, 352297, 950915, 491980, 952533, 936631, 923063, 493370, 931525, 344051, 488852, 485571, 925191, 933363, 909561, 934916,
920497, 475028, 910979, 934162, 931158, 906503, 938905, 952352, 899144, 941786, 887849, 932726, 924612, 351139, 486294, 892166, 900885, 484889, 486599, 491179, 349536, 896223, 921335, 470231, 918854,
474787, 470704, 485860, 491501, 910406, 356527, 894457, 915521, 922945, 917565, 939193, 942513, 481828, 488567, 944394, 906113, 936820, 895038, 490610, 923796, 921121, 945660, 491144, 494579, 490068,
492352, 349389, 894102, 941522, 945987, 947112, 324042, 896306, 897003, 470908, 916963, 938344, 905449, 322690, 358655, 897119, 923008, 486180, 323654, 480581, 492725, 490987, 894458, 482367, 483558,
949811, 495856, 907104, 478341, 479417, 485811, 486516, 920143, 947001, 907392, 927499, 489585, 485340, 483366, 482403, 474507, 471213, 487594, 943458, 470180, 472150, 891275, 931419, 892021, 946091,
479888, 890387, 948895, 358332, 485883, 920172, 937986, 918530, 921837, 925020, 949586, 948440, 355245, 946015, 487008, 919020, 892263, 486731, 484678, 471053, 921635, 911955, 939468, 889885, 942857,
343407, 479215, 491628, 476134, 948603, 478008, 336490, 475855, 951957, 924728, 896317, 478103, 948592, 918899, 477100, 913497, 338077, 905615, 491320, 485206, 922937, 909597, 938075, 492637, 938476,
887390, 922881, 343256, 495722, 951466, 345276, 904489, 917467, 939402, 487719, 342733, 890529, 919800, 473625, 916756, 894706, 485159, 933960, 333980, 473197, 922946, 951551, 480370, 338640, 929332,
952148, 919885, 482550, 917326, 482456, 908702, 923753, 891830, 949161, 923752, 473256, 949400, 932377, 324763, 894432, 337835, 951975, 932926, 905866, 486536, 936835, 906278, 920306, 492536, 343582,
950674, 494259, 473640, 933270, 939531, 481853, 908477, 479362, 487299, 911414, 900269, 488339, 891870, 470881, 900077, 348254, 946037, 917093, 347584, 940872, 480923, 333426, 357219, 474447, 474093,
892672, 905530, 485775, 892225, 488975, 908198, 937985, 480938, 481553, 926362, 950744, 473169, 484023, 491780, 478155, 485280, 925392, 932578, 921416, 355987, 471749, 904144, 493675, 947489, 315295,
475727, 891002, 484787, 904597, 489953, 890477, 336456, 473118, 487089, 923453, 479613, 934090, 915648, 937176, 950865, 479866, 476652, 472139, 896627, 904677, 488585, 481347, 945417, 927491, 470760,
474677, 934498, 470252, 893177, 898036, 486615, 910034, 478260, 483165, 949060, 913430, 488698, 950114, 952121, 492062, 920173, 921000, 340279, 480982, 946127, 911875, 491129, 905561, 487031, 482568,
928694, 481907, 487852, 487621, 912936, 485382, 892858, 491084, 473571, 325521, 908151, 489795, 919860, 896638, 338701, 493145, 333380, 496492, 311450, 481074, 314116, 471206, 484464, 483513, 472780,
887729, 926355, 891001, 946331, 947180, 348673, 949597, 935858

Regulon: 476602 targets
